CHI3L1
Organism: Homo sapiens
Modification: phosphorylation
Evidence: text mining, prediction, high-throughput screens or automatic expansion of pathway diagrams; not curated as such by hand; the effect may be indirect
Protein name: Chitinase-3-like protein 1

Proteins and sites reported downstream:
CTNNB1: Ser552 [REACH; PMID 30165890]; Ser675 [REACH; PMID 30165890]